One subsystem of EMBL GEMs Runella slithyformis DSM 19594, a genome-scale metabolic model of Runella slithyformis DSM 19594: 23 reactions and 23 genes.
The model file names no subsystems; reactions are grouped by the subsystem or pathway that their identifiers have in BiGG, VMH, KEGG or MetaCyc, so a group may be only a fragment of its pathway.

reaction | equation | compartment | EC | gene rule | PMID
Acetylglutamate kinase | N-Acetyl-L-glutamate + ATP => N-Acetyl-L-glutamyl 5-phosphate + ADP | cytosol | 2.7.2.8 | WP_013927215.1 | -
N-acetyl-g-glutamyl-phosphate reductase | N-Acetyl-L-glutamate 5-semialdehyde + Nicotinamide adenine dinucleotide phosphate + Phosphate <=> N-Acetyl-L-glutamyl 5-phosphate + H+ + Nicotinamide adenine dinucleotide phosphate - reduced | cytosol | 1.2.1.38 | WP_013930253.1 | -
Acetylornithine transaminase | N2-Acetyl-L-ornithine + 2-Oxoglutarate <=> N-Acetyl-L-glutamate 5-semialdehyde + L-Glutamate | cytosol | 2.6.1.11 | WP_013928111.1 or WP_013928773.1 | -
Glutamate 5-kinase | ATP + L-Glutamate => ADP + L-Glutamate 5-phosphate | cytosol | 2.7.2.11 | WP_013928356.1 | -
Glutamate-5-semialdehyde dehydrogenase | L-Glutamate 5-phosphate + H+ + Nicotinamide adenine dinucleotide phosphate - reduced => L-Glutamate 5-semialdehyde + Nicotinamide adenine dinucleotide phosphate + Phosphate | cytosol | 1.2.1.41 | WP_013926670.1 | -
L-glutamate 5-semialdehyde dehydratase (spontaneous) | L-Glutamate 5-semialdehyde => 1-Pyrroline-5-carboxylate + H+ + H2O | cytosol | - | none (spontaneous) | -
1-pyrroline-5-carboxylate dehydrogenase | 1-Pyrroline-5-carboxylate + 2 H2O + Nicotinamide adenine dinucleotide => L-Glutamate + H+ + Nicotinamide adenine dinucleotide - reduced | cytosol | 1.5.1.12 | WP_013927223.1 or WP_013927664.1 | -
Pyrroline-5-carboxylate reductase | 1-Pyrroline-5-carboxylate + 2 H+ + Nicotinamide adenine dinucleotide phosphate - reduced => Nicotinamide adenine dinucleotide phosphate + L-Proline | cytosol | 1.5.1.2 | WP_013926679.1 | -
Proline dehydrogenase | Flavin adenine dinucleotide oxidized + L-Proline => 1-Pyrroline-5-carboxylate + Flavin adenine dinucleotide reduced + H+ | cytosol | 1.5.99.8 | WP_013927664.1 | -
Carbamoyl-phosphate synthase (glutamine-hydrolysing) | 2 ATP + L-Glutamine + H2O + Bicarbonate => 2 ADP + Carbamoyl phosphate + L-Glutamate + 2 H+ + Phosphate | cytosol | 6.3.5.5 | WP_013930056.1 or WP_041340428.1 or (WP_013930056.1 and WP_041340428.1) | -
Ornithine carbamoyltransferase | Carbamoyl phosphate + Ornithine <=> L-Citrulline + H+ + Phosphate | cytosol | 2.1.3.3 | WP_013928124.1 | -
Argininosuccinate synthase | L-Aspartate + ATP + L-Citrulline => AMP + N(omega)-(L-Arginino)succinate + H+ + Diphosphate | cytosol | 6.3.4.5 | WP_013925967.1 or WP_013927614.1 | -
Argininosuccinate lyase | N(omega)-(L-Arginino)succinate <=> L-Arginine + Fumarate | cytosol | 4.3.2.1 | WP_013927614.1 | -
Arginine decarboxylase | L-Arginine + H+ => Agmatine + CO2 | cytosol | 4.1.1.19 | WP_013929401.1 | -
Ornithine cyclodeaminase | Ornithine => Ammonium + L-Proline | cytosol | 4.3.1.12 | WP_052308871.1 | -
Ornithine transaminase | 2-Oxoglutarate + Ornithine => L-Glutamate + L-Glutamate 5-semialdehyde | cytosol | 2.6.1.13 | WP_013928111.1 or WP_013928773.1 | -
Putrescine Transaminase | 2-Oxoglutarate + Putrescine => 4-Aminobutanal + L-Glutamate | cytosol | 2.6.1.82 | WP_013928773.1 | -
Aminobutyraldehyde dehydrogenase | 4-Aminobutanal + H2O + Nicotinamide adenine dinucleotide => 4-Aminobutanoate + 2 H+ + Nicotinamide adenine dinucleotide - reduced | cytosol | 1.2.1.3 | WP_013928511.1 | -
4-aminobutyrate transaminase | 4-Aminobutanoate + 2-Oxoglutarate => L-Glutamate + Succinic semialdehyde | cytosol | 2.6.1.19 | WP_013931054.1 | -
Succinate-semialdehyde dehydrogenase (NAD) | H2O + Nicotinamide adenine dinucleotide + Succinic semialdehyde => 2 H+ + Nicotinamide adenine dinucleotide - reduced + Succinate | cytosol | 1.2.1.24 | WP_013926947.1 or WP_013928137.1 or WP_041342061.1 | -
Succinate-semialdehyde dehydrogenase (NADP) | H2O + Nicotinamide adenine dinucleotide phosphate + Succinic semialdehyde => 2 H+ + Nicotinamide adenine dinucleotide phosphate - reduced + Succinate | cytosol | 1.2.1.79 | WP_013921780.1 or WP_013928137.1 or WP_041342061.1 | -
Glutathionylspermidine amidase | Glutathionylspermidine + H2O => Reduced glutathione + Spermidine | cytosol | 3.5.1.-, 3.5.1.78 | WP_013927366.1 | -
Glutathionylspermidine synthetase | ATP + Reduced glutathione + Spermidine => ADP + Glutathionylspermidine + H+ + Phosphate | cytosol | 6.3.1.8, 6.3.1.9 | WP_013927366.1 | -

Subsystem: Arginine and proline metabolism